Acetyl-CoA biosynthesis in Shewanella frigidimarina NCIMB 400

Class: Metabolic intermediate biosynthesis. Proteins placed by automatic annotation (unreviewed entries).

Sub-pathway: acetyl-CoA from acetate
Step 2 of 2: phosphate acetyltransferase (EC 2.3.1.8). Genes: Sfri_2477 (Q080J3)
  acetyl-CoA + phosphate = acetyl phosphate + CoA [RHEA:19521]
